Tyrosine metabolism in Eudoraea adriatica DSM 19308
Subsystem of EMBL GEMs Eudoraea adriatica DSM 19308, a genome-scale metabolic model of Eudoraea adriatica DSM 19308. It holds 7 reactions and 5 genes.
The model file names no subsystems; reactions are grouped by the subsystem or pathway that their identifiers have in BiGG, VMH, KEGG or MetaCyc, so a group may be only a fragment of its pathway.

- 3-(4-Hydroxyphenyl)pyruvate + O2 -> CO2 + Homogentisate in the cytosol. 4 Hydroxyphenylpyruvateoxygen oxidoreductase (EC 1.13.11.27), encoded by WP_019669185.1.
- O2 + Homogentisate -> H+ + 4 Maleylacetoacetate in the cytosol. Homogentisateoxygen 1 2 oxidoreductase  decyclizing (EC 1.13.11.5), encoded by WP_019670636.1.
- 4 Maleylacetoacetate -> 4 Fumarylacetoacetate in the cytosol. Maleylacetoacetate isomerase (EC 5.2.1.2), no gene assigned.
- H2O + 4 Fumarylacetoacetate -> Acetoacetate + Fumarate + H+ in the cytosol. Fumarylacetoacetase (EC 3.7.1.2), encoded by WP_019669492.1.
- H2O + NAD+ + 2-Hydroxy-5-carboxymethylmuconate-Semialdehyde -> 2 H+ + NADH + 5-Carboxymethyl-2-hydroxymuconate in the cytosol. 4 carboxy 2 hydroxymuconate 6 semialdehyde dehydrogenase (EC 1.2.1.60), no gene assigned.
- 2-Hydroxyhepta-2-4-dienedioate <-> 2-Oxohept-3-ene-1,7-dioate in the cytosol. 2-hydroxyhepta-2,4-diene-1,7-dioate isomerase, encoded by WP_019670847.1.
- H2O + 2-Oxohept-3-ene-1,7-dioate -> 2,4-Dihydroxyhept-2-enedioate in the cytosol. 2-oxo-hept-3-ene-1,7-dioate hydratase (EC 4.2.1.-), encoded by WP_019668969.1.